Trans-cinnamate biosynthesis in Setaria viridis

Class: Phenylpropanoid metabolism. Proteins placed by automatic annotation (unreviewed entries).

Sub-pathway: trans-cinnamate from L-phenylalanine
Step 1 of 1: phenylalanine ammonia-lyase (EC 4.3.1.24); phenylalanine/tyrosine ammonia-lyase (EC 4.3.1.25). Genes: SEVIR_7G178300v2 (A0A4U6TVA5), SEVIR_7G178200v2 (A0A4U6TWD3), SEVIR_7G177900v2 (A0A4U6TX89), SEVIR_1G245166v2 (A0A4U6WCF0), SEVIR_1G245000v2 (A0A4U6WE60), SEVIR_1G245300v2 (A0A4U6WGP6), SEVIR_6G187100v2 (A0A4V6D8Q9), SEVIR_2G448300v2 (A0A4V6DC87), SEVIR_1G245100v2 (A0A4V6DD56)
  L-phenylalanine = (E)-cinnamate + NH4(+) [RHEA:21384]
